Exchange and demand reactions in Klebsiella quasipneumoniae
Subsystem of Klebsiella_quasipneumoniae_IF2SW_B3 (RamanLab/Metabolic-Modelling-of-the-ISS-Microbiome), a genome-scale metabolic model of Klebsiella quasipneumoniae. It holds 76 reactions.

Boundary reactions, cytosol, enters the system: DNA replication; Protein biosynthesis; RNA transcription.

Boundary reactions, extracellular space, both ways: Maltoheptaose; Deoxyguanosine; Riboflavin; GTP; Gly-Gln; ddca; D-Glutamate; Cl-; dGTP; Spermidine; CO2; L-Lysine; L-alanylglycine; D-fructose-6-phosphate; Sucrose; Mn2+; met-L-ala-L; N-Acetyl-D-mannosamine; PPi; Glycerol-3-phosphate; TTP; meso-2,6-Diaminopimelate; Urea; Allantoate; L-Histidine; Niacin; Cu2+; Zn2+; H2O; L-Aspartate; Nitrite; Lanosterol; L-Tryptophan; Mg; Oxidized glutathione; L-Isoleucine; D-Alanine; Sulfate; Cobinamide; Menaquinone 7; N2; H2; Deoxycytidine; L-Leucine; CoA; K+; O2; L-Phenylalanine; Agmatine; N-Acetyl-D-glucosamine; Phosphate; Ala-Gln; D-Arabinose; L-Tyrosine; Folate; L-Valine; Thiamin; L-Serine; fe3; CMP; L-Asparagine; Ca2+; S-Adenosyl-L-methionine; Aminoethanol; Myristic acid; L-Threonine; Co2+; ocdca; H+; NADP; Heme; L-Arginine.

Boundary reactions, cytosol, leaves the system: Biomass.